Glycerolipid metabolism - Streptococcus rubneri
KEGG pathway srun00561
Organism: Streptococcus rubneri (Prokaryotes > Bacteria > Bacilli > Streptococcus)
Derived from the reference map by orthology, which does not show that the pathway is active here.
Only part of this genome's gene assignments is listed here.
Class: Metabolism > Lipid metabolism

[Reactions]
- 1-Acyl-sn-glycerol 3-phosphate => Phosphatidate. Phosphatidate + CoA <=> 1-Acyl-sn-glycerol 3-phosphate + Acyl-CoA (R02241, EC 2.3.1.51). Catalysed by 1-acyl-sn-glycerol-3-phosphate acyltransferase: LPB404_04050.
- Glycerol => sn-Glycerol 3-phosphate. ATP + Glycerol <=> ADP + sn-Glycerol 3-phosphate (R00847, EC 2.7.1.30). Catalysed by glycerol kinase: glpK (LPB404_06255).
- Acyl phosphate + sn-Glycerol 3-phosphate => 1-Acyl-sn-glycerol 3-phosphate. Acyl phosphate + sn-Glycerol 3-phosphate <=> 1-Acyl-sn-glycerol 3-phosphate + Orthophosphate (R12241, EC 2.3.1.275). Catalysed by acyl phosphate:glycerol-3-phosphate acyltransferase: plsY (LPB404_05315).
- 1,2-Diacyl-sn-glycerol => Phosphatidate. ATP + 1,2-Diacyl-sn-glycerol <=> ADP + Phosphatidate (R02240, EC 2.7.1.107). Catalysed by diacylglycerol kinase (ATP): LPB404_06480.
- Diglucosyldiacylglycerol => Glycerophosphoglycoglycerolipid. Phosphatidylglycerol + Diglucosyldiacylglycerol <=> 1,2-Diacyl-sn-glycerol + Glycerophosphoglycoglycerolipid (R05081, EC 2.7.8.20). Catalysed by lipoteichoic acid synthase: LPB404_06470.
- 1,2-Diacyl-sn-glycerol => 1,2-Diacyl-3-alpha-D-glucosyl-sn-glycerol. UDP-glucose + 1,2-Diacyl-sn-glycerol <=> UDP + 1,2-Diacyl-3-alpha-D-glucosyl-sn-glycerol (R10850, EC 2.4.1.337). Catalysed by 1,2-diacylglycerol 3-alpha-glucosyltransferase: LPB404_07685.
- 1,2-Diacyl-3-alpha-D-glucosyl-sn-glycerol => alpha-Kojibiosyldiacylglycerol. UDP-glucose + 1,2-Diacyl-3-alpha-D-glucosyl-sn-glycerol <=> UDP + alpha-Kojibiosyldiacylglycerol (R05164, EC 2.4.1.208). Catalysed by 1,2-diacylglycerol-3-alpha-glucose alpha-1,2-glucosyltransferase: LPB404_07690.
- alpha-Kojibiosyldiacylglycerol => Glycerophosphoglycoglycerolipid. Phosphatidylglycerol + alpha-Kojibiosyldiacylglycerol <=> 1,2-Diacyl-sn-glycerol + Glycerophosphoglycoglycerolipid (R10849, EC 2.7.8.20). Catalysed by lipoteichoic acid synthase: LPB404_06470.
- Glycerol <=> Glycerone. Glycerol + NAD+ <=> Glycerone + NADH + H+ (R01034, EC 1.1.1.6). Catalysed by glycerol dehydrogenase: LPB404_02275.
- D-Glycerate => 2-Phospho-D-glycerate. D-Glycerate + ATP <=> 2-Phospho-D-glycerate + ADP (R08572, EC 2.7.1.165). Catalysed by glycerate 2-kinase: LPB404_07105.
- Acyl-[acyl-carrier protein] => Acyl phosphate. Acyl-[acyl-carrier protein] + Orthophosphate <=> Acyl phosphate + Acyl-carrier protein (R12240, EC 2.3.1.274). Catalysed by phosphate acyltransferase: plsX (LPB404_01020).
